Organism: Homo sapiens

Predicted complexes listed under this subunit:
- [this subunit], MYLK [hu.MAP]

Subunit: PPP1R12B